Organism: Oryza punctata

Inferred computationally, by protein orthology, from the curated rice pathway; names of forms and residue numbers follow that pathway's proteins.

Steps in order:

Step 1: Adenosylmethionine decarboxylase
Reaction: AdoMet => CO2 + dc-AdoMet
Location: cytosol
Catalyst: adenosylmethionine decarboxylase, adenosylmethionine decarboxylase activity (EC 4.1.1.50)
Where:
  AdoMet = S-adenosyl-L-methionine zwitterion
  dc-AdoMet = S-adenosylmethioninaminium
  adenosylmethionine decarboxylase = any of OPUNC02G21640, OPUNC04G15310
Followed by: step 2
Leads on, in another pathway, to: Spermine synthase

Step 2: Spermidine synthase
Reaction: Putrescine + dc-AdoMet => MTAD + SPM
Location: cytosol
Catalyst: spermidine synthase, spermidine synthase activity (EC 2.5.1.16)
Where:
  Putrescine = 1,4-butanediammonium
  MTAD = 5'-S-methyl-5'-thioadenosine
  SPM = spermidine(3+)
  spermidine synthase = any of OPUNC06G15430, OPUNC07G10140
Follows, from another pathway: N-carbamoylputrescine amidase

Members (4): OPUNC02G21640, OPUNC04G15310, OPUNC06G15430, OPUNC07G10140

Pathway: Spermidine biosynthesis
Plant Reactome R-OPU-1119343; GO: spermidine biosynthetic process (GO:0008295)

Parent pathway: Amine and polyamine biosynthesis